Pathway: Protein export - Sulfurimonas aquatica
KEGG pathway saqt03060
Organism: Sulfurimonas aquatica (Prokaryotes > Bacteria > Campylobacterota > Sulfurimonas)
The steps and any description are KEGG's general ones. This genome's genes are matched to them by orthology.
Only part of this genome's gene assignments is listed here.
Class: Genetic Information Processing > Folding, sorting and degradation

The protein export is the active transport of proteins from the cytoplasm to the exterior of the cell, or to the periplasmic compartment in Gram-negative bacteria. The sec dependent pathway is the general protein export system that transports newly synthesized proteins into or across the cell membrane. The translocation channel is formed from a conserved trimeric membrane protein complex, called the Sec61/SecY complex. The twin-arginine translocation (Tat) pathway is another protein transport system that transports folded proteins in bacteria, archaea, and chloroplasts. Many Tat systems comprise three functionally different membrane proteins, TatA, TatB, and TatC, but TatA and TatE seem to have overlapping functions, with TatA having by far the more important role.

## Genes
* secA (GJV85_06715): preprotein translocase subunit SecA [K03070; EC 7.4.2.8]
* secD (GJV85_03015): preprotein translocase subunit SecD [K03072]
* secE (GJV85_01660): preprotein translocase subunit SecE [K03073]
* secF (GJV85_03020): preprotein translocase subunit SecF [K03074]
* secG (GJV85_13060): preprotein translocase subunit SecG [K03075]
* secY (GJV85_01370): preprotein translocase subunit SecY [K03076]
* lepB (GJV85_06205): signal peptidase I [K03100; EC 3.4.21.89]
* GJV85_12940: lipoprotein signal peptidase [K03101; EC 3.4.23.36]
* GJV85_10545: signal recognition particle protein [K03106; EC 3.6.5.4]
* ftsY (GJV85_08310): fused signal recognition particle receptor [K03110]
* tatA (GJV85_02440): sec-independent protein translocase protein TatA [K03116]
* tatB (GJV85_10395): sec-independent protein translocase protein TatB [K03117]
* tatC (GJV85_10400): sec-independent protein translocase protein TatC [K03118]
* yajC (GJV85_03010): preprotein translocase subunit YajC [K03210]
* yidC (GJV85_10240): YidC/Oxa1 family membrane protein insertase [K03217]
